Organism: Trinickia dinghuensis. Proteins placed by automatic annotation (unreviewed entries).

Sub-pathway: N-formimidoyl-L-glutamate from L-histidine
Step 1 of 3: histidine ammonia-lyase (EC 4.3.1.3). Genes: hutH (DWV00_20495, A0A3D8JW59)
  L-histidine = trans-urocanate + NH4(+) [RHEA:21232]
Step 2 of 3: urocanate hydratase (EC 4.2.1.49). Genes: hutU (DWV00_33180, A0A3D8JNH8), hutU (DWV00_20485, A0A3D8JX12)
  4-imidazolone-5-propanoate = trans-urocanate + H2O [RHEA:13101]
Step 3 of 3: imidazolonepropionase (EC 3.5.2.7). Genes: hutI (DWV00_20475, A0A3D8JVL0)
  4-imidazolone-5-propanoate + H2O = N-formimidoyl-L-glutamate [RHEA:23660]

Sub-pathway: L-glutamate from N-formimidoyl-L-glutamate (hydrolase route)
Step 1 of 1: formimidoylglutamase (EC 3.5.3.8). Genes: hutG (DWV00_14685, A0A3D8K1R7)
  N-formimidoyl-L-glutamate + H2O = formamide + L-glutamate [RHEA:22492]

Pathway: L-histidine degradation into L-glutamate (amino-acid degradation) in Trinickia dinghuensis.
